EMBL GEMs Fictibacillus macauensis ZFHKF 1: Methionine Metabolism
Organism: Fictibacillus macauensis ZFHKF 1
15 reactions and 11 genes.
The model file names no subsystems; reactions are grouped by the subsystem or pathway that their identifiers have in BiGG, VMH, KEGG or MetaCyc, so a group may be only a fragment of its pathway.

1. Homoserine O-succinyltransferase (HSST), EC 2.3.1.46
   L-Homoserine + Succinyl-CoA -> CoA + O-Succinyl-L-homoserine  (cytosol)

2. O-succinylhomoserine lyase (L-cysteine) (SHSL1), EC 2.5.1.48
   L-Cysteine + O-Succinyl-L-homoserine -> L-Cystathionine + H+ + Succinate  (cytosol)
   Genes: WP_007203182.1

3. Cystathionine g lyase (CYSTGL), EC 4.4.1.1
   L-Cystathionine + H2O -> 2-Oxobutanoate + L-Cysteine + Ammonium  (cytosol)
   Genes: WP_007203182.1

4. Cystathionine b-lyase (CYSTL), EC 4.4.1.8
   L-Cystathionine + H2O -> L-Homocysteine + Ammonium + Pyruvate  (cytosol)
   Genes: WP_007200948.1

5. Adenosylhomocysteinase (AHCi), EC 3.3.1.1
   S-Adenosyl-L-homocysteine + H2O <-> Adenosine + L-Homocysteine  (cytosol)
   Genes: WP_007203447.1 or WP_083842071.1

6. O succinylhomoserine lyase  H2S (SHSL2), EC 2.5.1.-, 2.5.1.48
   Hydrogen sulfide + O-Succinyl-L-homoserine -> L-Homocysteine + Succinate  (cytosol)
   Genes: WP_007203182.1

7. O-succinylhomoserine lyase (H2S) (SHSL2r), EC 2.5.1.48
   Hydrogen sulfide + O-Succinyl-L-homoserine -> H+ + L-Homocysteine + Succinate  (cytosol)
   Genes: WP_007203182.1

8. O succinylhomoserine lyase  elimination   reversible (SHSL4r), EC 4.2.99.9
   H2O + O-Succinyl-L-homoserine -> 2-Oxobutanoate + H+ + Ammonium + Succinate  (cytosol)
   Genes: WP_007203182.1

9. Methionine adenosyltransferase (METAT), EC 2.5.1.6
   ATP + H2O + L-Methionine -> S-Adenosyl-L-methionine + Phosphate + Diphosphate  (cytosol)
   Genes: WP_007202060.1

10. Cytosine 5 methyltransferase (CYTOM), EC 2.1.1.37
   S-Adenosyl-L-methionine + Cytosine <-> S-Adenosyl-L-homocysteine + H+ + 5-Methylcytosine  (cytosol)
   Genes: WP_007200352.1

11. S-adenosylhomocysteine nucleosidase (AHCYSNS), EC 3.2.2.9
   S-Adenosyl-L-homocysteine + H2O -> Adenine + S-Ribosyl-L-homocysteine  (cytosol)
   Genes: WP_007201235.1 or WP_007202009.1 or WP_007202296.1

12. S-ribosylhomocysteine cleavage enzyme (RHCCE), EC 4.4.1.21
   S-Ribosyl-L-homocysteine -> 4,5-dihydroxy-2,3-pentanedione + L-Homocysteine  (cytosol)
   Genes: WP_007202295.1

13. 4,5-dihydroxy-2,3-pentanedione cyclization (spontaneous) (DHPTDCs2)
   4,5-dihydroxy-2,3-pentanedione -> (2R,4S)-2-methyl-2,4-dihydroxydihydrofuran-3-one  (cytosol)
   Genes: none (spontaneous)

14. (2R,4S)-2-methyl-2,3,3,4-tetrahydroxytetrahydrofuran synthesis (spontaneous) (MTHTHFSs)
   H2O + (2R,4S)-2-methyl-2,4-dihydroxydihydrofuran-3-one -> (2R,4S)-2-methyl-2,3,3,4-tetrahydroxytetrahydrofuran  (cytosol)
   Genes: none (spontaneous)

15. Methionine g lyase (METGL), EC 4.4.1.11
   H2O + L-Methionine -> 2-Oxobutanoate + Ammonium + Methanethiol  (cytosol)
   Genes: WP_007202001.1

Genes: WP_007203447.1, WP_083842071.1, WP_007201235.1, WP_007202009.1, WP_007202296.1, WP_007203182.1, WP_007200948.1, WP_007200352.1, WP_007202060.1, WP_007202001.1, WP_007202295.1